Butanoate metabolism - Leucobacter coleopterorum
KEGG pathway leb00650
Organism: Leucobacter coleopterorum (Prokaryotes > Bacteria > Actinomycetota > Leucobacter)
Derived from the reference map by orthology, which does not show that the pathway is active here.
Only part of this genome's gene assignments is listed here.
Class: Metabolism > Carbohydrate metabolism

GABA (gamma-Aminobutyrate) shunt (module M00027, complete in this genome)
1) L-Glutamate => 4-Aminobutanoate. L-Glutamate <=> 4-Aminobutanoate + CO2 (R00261, EC 4.1.1.15). Catalysed by glutamate decarboxylase: G7066_06260.
2) 4-Aminobutanoate <=> Succinate semialdehyde. 4-Aminobutanoate + 2-Oxoglutarate <=> Succinate semialdehyde + L-Glutamate (R01648, EC 2.6.1.19). Catalysed by 4-aminobutyrate aminotransferase / (S)-3-amino-2-methylpropionate transaminase / 5-aminovalerate transaminase: gabT (G7066_08265).
3) Succinate semialdehyde => Succinate. Succinate semialdehyde + NAD+ + H2O <=> Succinate + NADH + H+ (R00713, EC 1.2.1.16). Catalysed by succinate-semialdehyde dehydrogenase / glutarate-semialdehyde dehydrogenase: G7066_10500. Alternatively: Succinate semialdehyde + NADP+ + H2O <=> Succinate + NADPH + H+ (R00714, EC 1.2.1.16, 1.2.1.79). Catalysed by succinate-semialdehyde dehydrogenase / glutarate-semialdehyde dehydrogenase: G7066_10500.

Further reactions
- Acetyl-CoA <=> Acetoacetyl-CoA. 2 Acetyl-CoA <=> CoA + Acetoacetyl-CoA (R00238, EC 2.3.1.9). Catalysed by acetyl-CoA C-acetyltransferase: G7066_01835.
- Succinate <=> Fumarate. Quinone + Succinate <=> Hydroquinone + Fumarate (R02164, EC 1.3.5.1). Catalysed by succinate dehydrogenase flavoprotein subunit: G7066_14025; succinate dehydrogenase cytochrome b subunit: sdhC (G7066_14035); succinate dehydrogenase membrane anchor subunit: G7066_14030.
- Pyruvate => (S)-2-Acetolactate. (S)-2-Acetolactate + CO2 <=> 2 Pyruvate (R00226, EC 2.2.1.6). Catalysed by acetolactate synthase I/III small subunit: ilvN (G7066_09920).

Modules complete in this genome
- GABA (gamma-Aminobutyrate) shunt (M00027)
